APEX1-Independent Resolution of AP Sites via the Single Nucleotide Replacement Pathway

Organism: Canis familiaris
Source: Reactome R-CFA-5649702; GO: base-excision repair, gap-filling (GO:0006287)

Inferred computationally, by protein orthology, from the curated human pathway; names of forms and residue numbers follow that pathway's proteins.

Part of: Resolution of Abasic Sites (AP sites)

References, PMID: 16982218, 11163244, 15260972

Steps in order:

Step 1. NEIL1,NEIL2 displace OGG1 from AP-dsDNA
Equation: OGG1:AP-dsDNA + NEIL1,NEIL2 => OGG1(1-345) + NEIL1,NEIL2:AP-dsDNA
Location: nucleoplasm
Where:
  OGG1:AP-dsDNA = complex of Ghost homologue of AP-dsDNA, OGG1(1-345)
  NEIL1,NEIL2 = any of NEIL1, NEIL2
  NEIL1,NEIL2:AP-dsDNA = complex of Ghost homologue of AP-dsDNA, NEIL1,NEIL2
References, PMID: 12097317, 11904416, 15260972
Follows, from another pathway: Excision of 8-oxoguanine by OGG1 glycosylase (in Cleavage of the damaged purine); Excision of FapyG by OGG1 glycosylase (in Cleavage of the damaged pyrimidine)
Followed by: step 2

Step 2. NEIL1,NEIL2 incises DNA strand 5' to the AP site
Equation: NEIL1,NEIL2:AP-dsDNA => NEIL1,NEIL2:SSB(3'Pi-5'dRP)-dsDNA
Location: nucleoplasm
Catalysed by: NEIL1,NEIL2:AP-dsDNA, DNA-(apurinic or apyrimidinic site) endonuclease activity (active unit: NEIL1,NEIL2) (EC 4.2.99.18)
Where:
  NEIL1,NEIL2:SSB(3'Pi-5'dRP)-dsDNA = complex of Ghost homologue of SSB(3'Pi-5'dRP)-dsDNA, NEIL1,NEIL2
References, PMID: 16982218, 15260972
Follows, from another pathway: NEIL1 cleaves DHU from damaged DNA (in Cleavage of the damaged pyrimidine); NEIL1 cleaves FapyA from damaged DNA (in Cleavage of the damaged pyrimidine); NEIL1 cleaves FapyG from damaged DNA (in Cleavage of the damaged pyrimidine); NEIL2 cleaves 5-OHU from damaged DNA (in Cleavage of the damaged pyrimidine)
Followed by: step 3

Step 3. NEIL1,NEIL2 recruits POLB to incised AP site
Equation: POLB + NEIL1,NEIL2:SSB(3'Pi-5'dRP)-dsDNA => NEIL1:NEIL2:POLB:SSB(3'Pi-5'dRP)-dsDNA
Location: nucleoplasm
Where:
  NEIL1:NEIL2:POLB:SSB(3'Pi-5'dRP)-dsDNA = complex of POLB, NEIL1,NEIL2:SSB(3'Pi-5'dRP)-dsDNA
References, PMID: 16982218, 15260972
Followed by: step 4

Step 4. POLB excises the NEIL1,NEIL2-bound AP site (5'dRP)
Equation: NEIL1:NEIL2:POLB:SSB(3'Pi-5'dRP)-dsDNA => SUGP + NEIL1,NEIL2:POLB:SSB(3'Pi)-gap-dsDNA
Location: nucleoplasm
Catalysed by: NEIL1:NEIL2:POLB:SSB(3'Pi-5'dRP)-dsDNA, DNA-(apurinic or apyrimidinic site) endonuclease activity (active unit: POLB) (EC 4.2.99.18)
Where:
  SUGP = phospho sugar
  NEIL1,NEIL2:POLB:SSB(3'Pi)-gap-dsDNA = complex of POLB, Ghost homologue of SSB(3'Pi)-gap-dsDNA, NEIL1,NEIL2
References, PMID: 16982218, 15260972
Followed by: step 5

Step 5. LIG3:XRCC1 and PNKP bind NEIL1,NEIL2:POLB:SSB(3'Pi)-gap-dsDNA
Equation: LIG3:XRCC1 + PNKP + NEIL1,NEIL2:POLB:SSB(3'Pi)-gap-dsDNA => NEIL1,NEIL2:PNKP:POLB:LIG3:XRCC1:SSB(3'Pi)-gap-dsDNA
Location: nucleoplasm
Where:
  LIG3:XRCC1 = complex of XRCC1, LIG3
  NEIL1,NEIL2:PNKP:POLB:LIG3:XRCC1:SSB(3'Pi)-gap-dsDNA = complex of LIG3:XRCC1, PNKP, NEIL1,NEIL2:POLB:SSB(3'Pi)-gap-dsDNA
References, PMID: 16982218, 11163244, 15260972
Followed by: step 6

Step 6. PNKP hydrolyzes the terminal 3'Pi at the NEIL1,NEIL2-generated single strand break (SSB)
Equation: H2O + NEIL1,NEIL2:PNKP:POLB:LIG3:XRCC1:SSB(3'Pi)-gap-dsDNA => Pi + NEIL1,NEIL2:POLB:LIG3:XRCC1:PNKP:SSB-gap-dsDNA
Location: nucleoplasm
Catalysed by: NEIL1,NEIL2:PNKP:POLB:LIG3:XRCC1:SSB(3'Pi)-gap-dsDNA, polynucleotide 3'-phosphatase activity (active unit: PNKP) (EC 3.1.3.32)
Where:
  NEIL1,NEIL2:POLB:LIG3:XRCC1:PNKP:SSB-gap-dsDNA = complex of LIG3:XRCC1, PNKP, POLB, Ghost homologue of SSB-gap-dsDNA, NEIL1,NEIL2
References, PMID: 16982218, 11163244, 15260972
Followed by: step 7

Step 7. POLB incorporates a single nucleotide in place of excised AP residue in NEIL1,NEIL2-mediated AP site resolution
Equation: NEIL1,NEIL2:POLB:LIG3:XRCC1:PNKP:SSB-gap-dsDNA + dNTP => NEIL1,NEIL2:PNKP:POLB:LIG3:XRCC1:SSB-dsDNA + PPi
Location: nucleoplasm
Catalysed by: NEIL1,NEIL2:POLB:LIG3:XRCC1:PNKP:SSB-gap-dsDNA, DNA-directed DNA polymerase activity (active unit: POLB) (EC 2.7.7.7)
Where:
  dNTP = 2'-deoxyribonucleoside triphosphate
  NEIL1,NEIL2:PNKP:POLB:LIG3:XRCC1:SSB-dsDNA = complex of PNKP, LIG3:XRCC1, POLB, Ghost homologue of SSB-dsDNA, NEIL1,NEIL2
References, PMID: 16982218, 15260972
Followed by: step 8

Step 8. LIG3 ligates NEIL1,NEIL2-generated single strand break
Equation: NEIL1,NEIL2:PNKP:POLB:LIG3:XRCC1:SSB-dsDNA => NEIL1,NEIL2:PNKP:POLB:LIG3:XRCC1:dsDNA
Location: nucleoplasm
Catalysed by: NEIL1,NEIL2:PNKP:POLB:LIG3:XRCC1:SSB-dsDNA, DNA ligase activity (active unit: LIG3) (EC 6.5.1)
Where:
  NEIL1,NEIL2:PNKP:POLB:LIG3:XRCC1:dsDNA = complex of PNKP, LIG3:XRCC1, POLB, Ghost homologue of dsDNA, NEIL1,NEIL2
References, PMID: 16982218, 15260972

Genes (7): LIG3, NEIL1, NEIL2, OGG1, PNKP, POLB, XRCC1